Organism: Solanum lycopersicum
Source: MapMan bin assignment (PLAZA 5.0)

Genes assigned to this bin (3):
- PHYB1 (phytochrome B1)
- PHYB2 (phytochrome B2)
- PHYE (phytochrome E)

MapMan bin: External stimuli response > temperature > sensing and signalling > temperature sensor protein (PHY-B)
Identifier: 26.4.1.2
Parent bin: External stimuli response > temperature > sensing and signalling
